# Cell wall organisation > pectin > homogalacturonan > biosynthesis > methyltransferase (CGR)

Organism: Brassica napus
Source: MapMan bin assignment (PLAZA 5.0)

Genes assigned to this bin (8):
- A01p24590
- A06p17980
- A06p32680
- A09p09190
- C01p30670
- C01p30680
- C08p24740
- C09p10720

Identifier: 21.3.1.1.3
Parent bin: Cell wall organisation > pectin > homogalacturonan > biosynthesis
